L-lysine degradation via saccharopine pathway in Moritella yayanosii

Class: Amino-acid degradation. Proteins placed by automatic annotation (unreviewed entries).

Sub-pathway: glutaryl-CoA from L-lysine
Step 6 of 6: dihydrolipoyllysine-residue succinyltransferase (EC 2.3.1.61). Genes: sucB (MORIYA_1031, A0A330LLJ4)
  N(6)-[(R)-dihydrolipoyl]-L-lysyl-[protein] + succinyl-CoA = N(6)-[(R)-S(8)-succinyldihydrolipoyl]-L-lysyl-[protein] + CoA [RHEA:15213]
